Sphingolipid metabolism in Saccharomyces cerevisiae S288C
Subsystem of ecModel_batch (Yeast-Species-GEMs, ec_Saccharomyces_cerevisiae_GEM), a genome-scale metabolic model of Saccharomyces cerevisiae S288C. It holds 114 reactions and 16 genes.

reaction | equation | compartment | EC | gene rule | PMID
r_0596No1: IPS phospholipase C (No1) | H2O [endoplasmic reticulum] + mannosylinositol phosphorylceramide A (C24) [endoplasmic reticulum] + 1.3228e-05 prot_P40015 [cytoplasm] => ceramide-1 (C24) [endoplasmic reticulum] + mannose-1D-myo-inositol 1-phosphate [endoplasmic reticulum] | several | - | ISC1 | -
r_0259No1: ceramide-1 hydroxylase (24C) (No1) | ceramide-1 (C24) [endoplasmic reticulum] + H+ [endoplasmic reticulum] + NADPH [endoplasmic reticulum] + oxygen [endoplasmic reticulum] + 3.0864e-07 prot_P38992 [cytoplasm] => ceramide-2 (C24) [endoplasmic reticulum] + H2O [endoplasmic reticulum] + NADP(+) [endoplasmic reticulum] | several | - | SUR2 | -
arm_r_0342: dihydroceramidase (arm) | ceramide-2 (C24) => pmet_r_0342 | endoplasmic reticulum | - | YPC1 or YDC1 | -
r_0342No1: dihydroceramidase (No1) | 1.7253e-06 prot_P38298 [cytoplasm] + pmet_r_0342 [endoplasmic reticulum] => lignoceric acid [endoplasmic reticulum] + phytosphingosine [endoplasmic reticulum] | several | - | YPC1 | -
arm_r_0340: dihydroceramidase (arm) | lignoceric acid + sphinganine => pmet_r_0340 | endoplasmic reticulum | - | YPC1 or YDC1 | -
r_0340No1: dihydroceramidase (No1) | pmet_r_0340 [endoplasmic reticulum] + 1.7253e-06 prot_P38298 [cytoplasm] => ceramide-1 (C24) [endoplasmic reticulum] | several | - | YPC1 | -
arm_r_0340_REV: dihydroceramidase (reversible) (arm) | ceramide-1 (C24) => pmet_r_0340_REV | endoplasmic reticulum | - | YPC1 or YDC1 | -
r_0340_REVNo1: dihydroceramidase (reversible) (No1) | 1.7253e-06 prot_P38298 [cytoplasm] + pmet_r_0340_REV [endoplasmic reticulum] => lignoceric acid [endoplasmic reticulum] + sphinganine [endoplasmic reticulum] | several | - | YPC1 | -
arm_r_0919: phytoceramidase (arm) | lignoceric acid + phytosphingosine => pmet_r_0919 | endoplasmic reticulum | - | YPC1 or YDC1 | -
r_0919No1: phytoceramidase (No1) | 1.7253e-06 prot_P38298 [cytoplasm] + pmet_r_0919 [endoplasmic reticulum] => ceramide-2 (C24) [endoplasmic reticulum] | several | - | YPC1 | -
r_0919No2: phytoceramidase (No2) | 1.7253e-06 prot_Q02896 [cytoplasm] + pmet_r_0919 [endoplasmic reticulum] => ceramide-2 (C24) [endoplasmic reticulum] | several | - | YDC1 | -
arm_r_0263: ceramide-1 synthase (24C) (arm) | sphinganine + tetracosanoyl-CoA => pmet_r_0263 | endoplasmic reticulum | - | (LAG1 and LIP1) or (LAC1 and LIP1) | -
r_0263No1: ceramide-1 synthase (24C) (No1) | pmet_r_0263 [endoplasmic reticulum] + 0.0046922 prot_P38703 [cytoplasm] + 0.0046922 prot_Q03579 [cytoplasm] => ceramide-1 (C24) [endoplasmic reticulum] + CoA [endoplasmic reticulum] + H+ [endoplasmic reticulum] | several | - | LAG1 and LIP1 | -
r_0263No2: ceramide-1 synthase (24C) (No2) | pmet_r_0263 [endoplasmic reticulum] + 0.0046922 prot_Q03579 [cytoplasm] + 0.0046922 prot_P28496 [cytoplasm] => ceramide-1 (C24) [endoplasmic reticulum] + CoA [endoplasmic reticulum] + H+ [endoplasmic reticulum] | several | - | LAC1 and LIP1 | -
arm_r_0264: ceramide-1 synthase (26C) (arm) | hexacosanoyl-CoA + sphinganine => pmet_r_0264 | endoplasmic reticulum | - | (LAG1 and LIP1) or (LAC1 and LIP1) | -
r_0264No1: ceramide-1 synthase (26C) (No1) | 0.0046922 prot_P38703 [cytoplasm] + 0.0046922 prot_Q03579 [cytoplasm] + pmet_r_0264 [endoplasmic reticulum] => ceramide-1 (C26) [endoplasmic reticulum] + CoA [endoplasmic reticulum] + H+ [endoplasmic reticulum] | several | - | LAG1 and LIP1 | -
r_0261No1: ceramide-1 hydroxylase (26C) (No1) | ceramide-1 (C26) [endoplasmic reticulum] + H+ [endoplasmic reticulum] + NADPH [endoplasmic reticulum] + oxygen [endoplasmic reticulum] + 3.0864e-07 prot_P38992 [cytoplasm] => ceramide-2 (C26) [endoplasmic reticulum] + H2O [endoplasmic reticulum] + NADP(+) [endoplasmic reticulum] | several | - | SUR2 | -
arm_r_0343: dihydroceramidase (arm) | ceramide-2 (C26) => pmet_r_0343 | endoplasmic reticulum | - | YPC1 or YDC1 | -
r_0343No1: dihydroceramidase (No1) | 1.7253e-06 prot_P38298 [cytoplasm] + pmet_r_0343 [endoplasmic reticulum] => cerotic acid [endoplasmic reticulum] + phytosphingosine [endoplasmic reticulum] | several | - | YPC1 | -
arm_r_0341: dihydroceramidase (arm) | cerotic acid + sphinganine => pmet_r_0341 | endoplasmic reticulum | - | YPC1 or YDC1 | -
r_0341No1: dihydroceramidase (No1) | 1.7253e-06 prot_P38298 [cytoplasm] + pmet_r_0341 [endoplasmic reticulum] => ceramide-1 (C26) [endoplasmic reticulum] | several | - | YPC1 | -
arm_r_0341_REV: dihydroceramidase (reversible) (arm) | ceramide-1 (C26) => pmet_r_0341_REV | endoplasmic reticulum | - | YPC1 or YDC1 | -
r_0341_REVNo1: dihydroceramidase (reversible) (No1) | 1.7253e-06 prot_P38298 [cytoplasm] + pmet_r_0341_REV [endoplasmic reticulum] => cerotic acid [endoplasmic reticulum] + sphinganine [endoplasmic reticulum] | several | - | YPC1 | -
r_0922No1: phytosphingosine synthesis (No1) | H+ [endoplasmic reticulum] + NADPH [endoplasmic reticulum] + oxygen [endoplasmic reticulum] + sphinganine [endoplasmic reticulum] + 3.0864e-07 prot_P38992 [cytoplasm] => H2O [endoplasmic reticulum] + NADP(+) [endoplasmic reticulum] + phytosphingosine [endoplasmic reticulum] | several | - | SUR2 | -
arm_r_0265: ceramide-2 synthase (24C) (arm) | phytosphingosine + tetracosanoyl-CoA => pmet_r_0265 | endoplasmic reticulum | - | (LAG1 and LIP1) or (LAC1 and LIP1) | -
r_0265No1: ceramide-2 synthase (24C) (No1) | 0.0046922 prot_P38703 [cytoplasm] + 0.0046922 prot_Q03579 [cytoplasm] + pmet_r_0265 [endoplasmic reticulum] => ceramide-2 (C24) [endoplasmic reticulum] + CoA [endoplasmic reticulum] + H+ [endoplasmic reticulum] | several | - | LAG1 and LIP1 | -
r_0265No2: ceramide-2 synthase (24C) (No2) | 0.0046922 prot_Q03579 [cytoplasm] + 0.0046922 prot_P28496 [cytoplasm] + pmet_r_0265 [endoplasmic reticulum] => ceramide-2 (C24) [endoplasmic reticulum] + CoA [endoplasmic reticulum] + H+ [endoplasmic reticulum] | several | - | LAC1 and LIP1 | -
arm_r_0266: ceramide-2 synthase (26C) (arm) | hexacosanoyl-CoA + phytosphingosine => pmet_r_0266 | endoplasmic reticulum | - | (LAG1 and LIP1) or (LAC1 and LIP1) | -
r_0266No1: ceramide-2 synthase (26C) (No1) | 0.0046922 prot_P38703 [cytoplasm] + 0.0046922 prot_Q03579 [cytoplasm] + pmet_r_0266 [endoplasmic reticulum] => ceramide-2 (C26) [endoplasmic reticulum] + CoA [endoplasmic reticulum] + H+ [endoplasmic reticulum] | several | - | LAG1 and LIP1 | -
r_0266No2: ceramide-2 synthase (26C) (No2) | 0.0046922 prot_Q03579 [cytoplasm] + 0.0046922 prot_P28496 [cytoplasm] + pmet_r_0266 [endoplasmic reticulum] => ceramide-2 (C26) [endoplasmic reticulum] + CoA [endoplasmic reticulum] + H+ [endoplasmic reticulum] | several | - | LAC1 and LIP1 | -
arm_r_1006: sphingolipid long chain base kinase (phytosphingosine) (arm) | ATP + phytosphingosine => pmet_r_1006 | endoplasmic reticulum | - | LCB5 or LCB4 | -
r_1006No1: sphingolipid long chain base kinase (phytosphingosine) (No1) | pmet_r_1006 [endoplasmic reticulum] + 0.0065053 prot_Q06147 [cytoplasm] => ADP [endoplasmic reticulum] + H+ [endoplasmic reticulum] + phytosphingosine 1-phosphate [endoplasmic reticulum] | several | - | LCB5 | -
r_0921No1: Phytosphingosine phosphate lyase (No1) | phytosphingosine 1-phosphate [endoplasmic reticulum] + 6.4599e-06 prot_Q05567 [cytoplasm] => 2-hydroxyhexadecanal [endoplasmic reticulum] + O-phosphoethanolamine [endoplasmic reticulum] | several | - | DPL1 | -
arm_r_1004: sphingoid base-phosphate phosphatase (phytosphingosine 1-phosphate) (arm) | H2O + phytosphingosine 1-phosphate => pmet_r_1004 | endoplasmic reticulum | - | LCB3 or YSR3 | -
r_1004No1: sphingoid base-phosphate phosphatase (phytosphingosine 1-phosphate) (No1) | pmet_r_1004 [endoplasmic reticulum] + 3.3347e-07 prot_P47013 [cytoplasm] => phosphate [endoplasmic reticulum] + phytosphingosine [endoplasmic reticulum] | several | - | LCB3 | -
r_1004No2: sphingoid base-phosphate phosphatase (phytosphingosine 1-phosphate) (No2) | pmet_r_1004 [endoplasmic reticulum] + 3.3347e-07 prot_P23501 [cytoplasm] => phosphate [endoplasmic reticulum] + phytosphingosine [endoplasmic reticulum] | several | - | YSR3 | -
r_1006No2: sphingolipid long chain base kinase (phytosphingosine) (No2) | pmet_r_1006 [endoplasmic reticulum] + 0.0065053 prot_Q12246 [cytoplasm] => ADP [endoplasmic reticulum] + H+ [endoplasmic reticulum] + phytosphingosine 1-phosphate [endoplasmic reticulum] | several | - | LCB4 | -
arm_r_1007: sphingolipid long chain base kinase (sphinganine) (arm) | ATP + sphinganine => pmet_r_1007 | endoplasmic reticulum | - | LCB5 or LCB4 | -
r_1007No1: sphingolipid long chain base kinase (sphinganine) (No1) | 0.0065053 prot_Q06147 [cytoplasm] + pmet_r_1007 [endoplasmic reticulum] => ADP [endoplasmic reticulum] + H+ [endoplasmic reticulum] + sphinganine 1-phosphate [endoplasmic reticulum] | several | - | LCB5 | -
r_1003No1: sphinganine phosphate lyase (No1) | sphinganine 1-phosphate [endoplasmic reticulum] + 6.4599e-06 prot_Q05567 [cytoplasm] => hexadecanal [endoplasmic reticulum] + O-phosphoethanolamine [endoplasmic reticulum] | several | - | DPL1 | -
arm_r_1005: sphingoid base-phosphate phosphatase (sphinganine 1-phosphatase) (arm) | H2O + sphinganine 1-phosphate => pmet_r_1005 | endoplasmic reticulum | - | LCB3 or YSR3 | -
r_1005No1: sphingoid base-phosphate phosphatase (sphinganine 1-phosphatase) (No1) | 3.3347e-07 prot_P47013 [cytoplasm] + pmet_r_1005 [endoplasmic reticulum] => phosphate [endoplasmic reticulum] + sphinganine [endoplasmic reticulum] | several | - | LCB3 | -
r_1005No2: sphingoid base-phosphate phosphatase (sphinganine 1-phosphatase) (No2) | 3.3347e-07 prot_P23501 [cytoplasm] + pmet_r_1005 [endoplasmic reticulum] => phosphate [endoplasmic reticulum] + sphinganine [endoplasmic reticulum] | several | - | YSR3 | -
r_1007No2: sphingolipid long chain base kinase (sphinganine) (No2) | 0.0065053 prot_Q12246 [cytoplasm] + pmet_r_1007 [endoplasmic reticulum] => ADP [endoplasmic reticulum] + H+ [endoplasmic reticulum] + sphinganine 1-phosphate [endoplasmic reticulum] | several | - | LCB4 | -
r_0341_REVNo2: dihydroceramidase (reversible) (No2) | 1.7253e-06 prot_Q02896 [cytoplasm] + pmet_r_0341_REV [endoplasmic reticulum] => cerotic acid [endoplasmic reticulum] + sphinganine [endoplasmic reticulum] | several | - | YDC1 | -
r_0341No2: dihydroceramidase (No2) | 1.7253e-06 prot_Q02896 [cytoplasm] + pmet_r_0341 [endoplasmic reticulum] => ceramide-1 (C26) [endoplasmic reticulum] | several | - | YDC1 | -
r_0343No2: dihydroceramidase (No2) | 1.7253e-06 prot_Q02896 [cytoplasm] + pmet_r_0343 [endoplasmic reticulum] => cerotic acid [endoplasmic reticulum] + phytosphingosine [endoplasmic reticulum] | several | - | YDC1 | -
r_0264No2: ceramide-1 synthase (26C) (No2) | 0.0046922 prot_Q03579 [cytoplasm] + 0.0046922 prot_P28496 [cytoplasm] + pmet_r_0264 [endoplasmic reticulum] => ceramide-1 (C26) [endoplasmic reticulum] + CoA [endoplasmic reticulum] + H+ [endoplasmic reticulum] | several | - | LAC1 and LIP1 | -
r_0340_REVNo2: dihydroceramidase (reversible) (No2) | 1.7253e-06 prot_Q02896 [cytoplasm] + pmet_r_0340_REV [endoplasmic reticulum] => lignoceric acid [endoplasmic reticulum] + sphinganine [endoplasmic reticulum] | several | - | YDC1 | -
r_0340No2: dihydroceramidase (No2) | pmet_r_0340 [endoplasmic reticulum] + 1.7253e-06 prot_Q02896 [cytoplasm] => ceramide-1 (C24) [endoplasmic reticulum] | several | - | YDC1 | -
r_0342No2: dihydroceramidase (No2) | 1.7253e-06 prot_Q02896 [cytoplasm] + pmet_r_0342 [endoplasmic reticulum] => lignoceric acid [endoplasmic reticulum] + phytosphingosine [endoplasmic reticulum] | several | - | YDC1 | -
r_0597No1: IPS phospholipase C (No1) | H2O [endoplasmic reticulum] + mannosylinositol phosphorylceramide A (C26) [endoplasmic reticulum] + 1.3228e-05 prot_P40015 [cytoplasm] => ceramide-1 (C26) [endoplasmic reticulum] + mannose-1D-myo-inositol 1-phosphate [endoplasmic reticulum] | several | - | ISC1 | -
r_0598No1: IPS phospholipase C (No1) | H2O [endoplasmic reticulum] + mannosylinositol phosphorylceramide B' (C24) [endoplasmic reticulum] + 1.3228e-05 prot_P40015 [cytoplasm] => ceramide-2' (C24) [endoplasmic reticulum] + mannose-1D-myo-inositol 1-phosphate [endoplasmic reticulum] | several | - | ISC1 | -
r_0599No1: IPS phospholipase C (No1) | H2O [endoplasmic reticulum] + mannosylinositol phosphorylceramide B' (C26) [endoplasmic reticulum] + 1.3228e-05 prot_P40015 [cytoplasm] => ceramide-2' (C26) [endoplasmic reticulum] + mannose-1D-myo-inositol 1-phosphate [endoplasmic reticulum] | several | - | ISC1 | -
r_0600No1: IPS phospholipase C (No1) | H2O [endoplasmic reticulum] + mannosylinositol phosphorylceramide B (C24) [endoplasmic reticulum] + 1.3228e-05 prot_P40015 [cytoplasm] => ceramide-2 (C24) [endoplasmic reticulum] + mannose-1D-myo-inositol 1-phosphate [endoplasmic reticulum] | several | - | ISC1 | -
r_0601No1: IPS phospholipase C (No1) | H2O [endoplasmic reticulum] + mannosylinositol phosphorylceramide B (C26) [endoplasmic reticulum] + 1.3228e-05 prot_P40015 [cytoplasm] => ceramide-2 (C26) [endoplasmic reticulum] + mannose-1D-myo-inositol 1-phosphate [endoplasmic reticulum] | several | - | ISC1 | -
r_0602No1: IPS phospholipase C (No1) | H2O [endoplasmic reticulum] + mannosylinositol phosphorylceramide C (C24) [endoplasmic reticulum] + 1.3228e-05 prot_P40015 [cytoplasm] => ceramide-3 (C24) [endoplasmic reticulum] + mannose-1D-myo-inositol 1-phosphate [endoplasmic reticulum] | several | - | ISC1 | -
r_0603No1: IPS phospholipase C (No1) | H2O [endoplasmic reticulum] + mannosylinositol phosphorylceramide C (C26) [endoplasmic reticulum] + 1.3228e-05 prot_P40015 [cytoplasm] => ceramide-3 (C26) [endoplasmic reticulum] + mannose-1D-myo-inositol 1-phosphate [endoplasmic reticulum] | several | - | ISC1 | -
r_0604No1: IPS phospholipase C (No1) | H2O [endoplasmic reticulum] + mannosylinositol phosphorylceramide D (C24) [endoplasmic reticulum] + 1.3228e-05 prot_P40015 [cytoplasm] => ceramide-4 (C24) [endoplasmic reticulum] + mannose-1D-myo-inositol 1-phosphate [endoplasmic reticulum] | several | - | ISC1 | -
r_0605No1: IPS phospholipase C (No1) | H2O [endoplasmic reticulum] + mannosylinositol phosphorylceramide D (C26) [endoplasmic reticulum] + 1.3228e-05 prot_P40015 [cytoplasm] => ceramide-4 (C26) [endoplasmic reticulum] + mannose-1D-myo-inositol 1-phosphate [endoplasmic reticulum] | several | - | ISC1 | -
r_0606No1: IPS phospholipase C (No1) | H2O [endoplasmic reticulum] + inositol phosphomannosylinositol phosphoceramide A (C24) [endoplasmic reticulum] + 1.3228e-05 prot_P40015 [cytoplasm] => ceramide-1 (C24) [endoplasmic reticulum] + mannose-(1D-myo-inositol 1-phosphate)2 [endoplasmic reticulum] | several | - | ISC1 | -
r_0607No1: IPS phospholipase C (No1) | H2O [endoplasmic reticulum] + inositol phosphomannosylinositol phosphoceramide A (C26) [endoplasmic reticulum] + 1.3228e-05 prot_P40015 [cytoplasm] => ceramide-1 (C26) [endoplasmic reticulum] + mannose-(1D-myo-inositol 1-phosphate)2 [endoplasmic reticulum] | several | - | ISC1 | -
r_0608No1: IPS phospholipase C (No1) | H2O [endoplasmic reticulum] + inositol phosphomannosylinositol phosphoceramide B' (C24) [endoplasmic reticulum] + 1.3228e-05 prot_P40015 [cytoplasm] => ceramide-2' (C24) [endoplasmic reticulum] + mannose-(1D-myo-inositol 1-phosphate)2 [endoplasmic reticulum] | several | - | ISC1 | -
r_0609No1: IPS phospholipase C (No1) | H2O [endoplasmic reticulum] + inositol phosphomannosylinositol phosphoceramide B' (C26) [endoplasmic reticulum] + 1.3228e-05 prot_P40015 [cytoplasm] => ceramide-2' (C26) [endoplasmic reticulum] + mannose-(1D-myo-inositol 1-phosphate)2 [endoplasmic reticulum] | several | - | ISC1 | -
r_0610No1: IPS phospholipase C (No1) | H2O [endoplasmic reticulum] + inositol phosphomannosylinositol phosphoceramide B (C24) [endoplasmic reticulum] + 1.3228e-05 prot_P40015 [cytoplasm] => ceramide-2 (C24) [endoplasmic reticulum] + mannose-(1D-myo-inositol 1-phosphate)2 [endoplasmic reticulum] | several | - | ISC1 | -
r_0611No1: IPS phospholipase C (No1) | H2O [endoplasmic reticulum] + inositol phosphomannosylinositol phosphoceramide B (C26) [endoplasmic reticulum] + 1.3228e-05 prot_P40015 [cytoplasm] => ceramide-2 (C26) [endoplasmic reticulum] + mannose-(1D-myo-inositol 1-phosphate)2 [endoplasmic reticulum] | several | - | ISC1 | -
r_0612No1: IPS phospholipase C (No1) | H2O [endoplasmic reticulum] + inositol phosphomannosylinositol phosphoceramide C (C24) [endoplasmic reticulum] + 1.3228e-05 prot_P40015 [cytoplasm] => ceramide-3 (C24) [endoplasmic reticulum] + mannose-(1D-myo-inositol 1-phosphate)2 [endoplasmic reticulum] | several | - | ISC1 | -
r_0613No1: IPS phospholipase C (No1) | H2O [endoplasmic reticulum] + inositol phosphomannosylinositol phosphoceramide C (C26) [endoplasmic reticulum] + 1.3228e-05 prot_P40015 [cytoplasm] => ceramide-3 (C26) [endoplasmic reticulum] + mannose-(1D-myo-inositol 1-phosphate)2 [endoplasmic reticulum] | several | - | ISC1 | -
r_0614No1: IPS phospholipase C (No1) | H2O [endoplasmic reticulum] + inositol phosphomannosylinositol phosphoceramide D (C24) [endoplasmic reticulum] + 1.3228e-05 prot_P40015 [cytoplasm] => ceramide-4 (C24) [endoplasmic reticulum] + mannose-(1D-myo-inositol 1-phosphate)2 [endoplasmic reticulum] | several | - | ISC1 | -
r_0615No1: IPS phospholipase C (No1) | H2O [endoplasmic reticulum] + inositol phosphomannosylinositol phosphoceramide D (C26) [endoplasmic reticulum] + 1.3228e-05 prot_P40015 [cytoplasm] => ceramide-4 (C26) [endoplasmic reticulum] + mannose-(1D-myo-inositol 1-phosphate)2 [endoplasmic reticulum] | several | - | ISC1 | -
r_0616No1: IPS phospholipase C (No1) | H2O [mitochondrion] + inositol-P-ceramide A (C24) [mitochondrion] + 1.3228e-05 prot_P40015 [cytoplasm] => 1D-myo-inositol 3-phosphate [mitochondrion] + ceramide-1 (C24) [mitochondrion] | several | - | ISC1 | -
r_0617No1: IPS phospholipase C (No1) | H2O [mitochondrion] + inositol-P-ceramide A (C26) [mitochondrion] + 1.3228e-05 prot_P40015 [cytoplasm] => 1D-myo-inositol 3-phosphate [mitochondrion] + ceramide-1 (C26) [mitochondrion] | several | - | ISC1 | -
r_0618No1: IPS phospholipase C (No1) | H2O [mitochondrion] + inositol-P-ceramide B' (C24) [mitochondrion] + 1.3228e-05 prot_P40015 [cytoplasm] => 1D-myo-inositol 3-phosphate [mitochondrion] + ceramide-2' (C24) [mitochondrion] | several | - | ISC1 | -
r_0619No1: IPS phospholipase C (No1) | H2O [mitochondrion] + inositol-P-ceramide B' (C26) [mitochondrion] + 1.3228e-05 prot_P40015 [cytoplasm] => 1D-myo-inositol 3-phosphate [mitochondrion] + ceramide-2' (C26) [mitochondrion] | several | - | ISC1 | -
r_0620No1: IPS phospholipase C (No1) | H2O [mitochondrion] + inositol-P-ceramide B (C24) [mitochondrion] + 1.3228e-05 prot_P40015 [cytoplasm] => 1D-myo-inositol 3-phosphate [mitochondrion] + ceramide-2 (C24) [mitochondrion] | several | - | ISC1 | -
r_0621No1: IPS phospholipase C (No1) | H2O [mitochondrion] + inositol-P-ceramide B (C26) [mitochondrion] + 1.3228e-05 prot_P40015 [cytoplasm] => 1D-myo-inositol 3-phosphate [mitochondrion] + ceramide-2 (C26) [mitochondrion] | several | - | ISC1 | -
r_0622No1: IPS phospholipase C (No1) | H2O [mitochondrion] + inositol-P-ceramide C (C24) [mitochondrion] + 1.3228e-05 prot_P40015 [cytoplasm] => 1D-myo-inositol 3-phosphate [mitochondrion] + ceramide-3 (C24) [mitochondrion] | several | - | ISC1 | -
r_0623No1: IPS phospholipase C (No1) | H2O [mitochondrion] + inositol-P-ceramide C (C26) [mitochondrion] + 1.3228e-05 prot_P40015 [cytoplasm] => 1D-myo-inositol 3-phosphate [mitochondrion] + ceramide-3 (C26) [mitochondrion] | several | - | ISC1 | -
r_0624No1: IPS phospholipase C (No1) | H2O [mitochondrion] + inositol-P-ceramide D (C24) [mitochondrion] + 1.3228e-05 prot_P40015 [cytoplasm] => 1D-myo-inositol 3-phosphate [mitochondrion] + ceramide-4 (C24) [mitochondrion] | several | - | ISC1 | -
r_0625No1: IPS phospholipase C (No1) | H2O [mitochondrion] + inositol-P-ceramide D (C26) [mitochondrion] + 1.3228e-05 prot_P40015 [cytoplasm] => 1D-myo-inositol 3-phosphate [mitochondrion] + ceramide-4 (C26) [mitochondrion] | several | - | ISC1 | -
r_0626No1: IPS phospholipase C (No1) | H2O [mitochondrion] + mannosylinositol phosphorylceramide A (C24) [mitochondrion] + 1.3228e-05 prot_P40015 [cytoplasm] => ceramide-1 (C24) [mitochondrion] + mannose-1D-myo-inositol 1-phosphate [mitochondrion] | several | - | ISC1 | -
r_0627No1: IPS phospholipase C (No1) | H2O [mitochondrion] + mannosylinositol phosphorylceramide A (C26) [mitochondrion] + 1.3228e-05 prot_P40015 [cytoplasm] => ceramide-1 (C26) [mitochondrion] + mannose-1D-myo-inositol 1-phosphate [mitochondrion] | several | - | ISC1 | -
r_0628No1: IPS phospholipase C (No1) | H2O [mitochondrion] + mannosylinositol phosphorylceramide B' (C24) [mitochondrion] + 1.3228e-05 prot_P40015 [cytoplasm] => ceramide-2' (C24) [mitochondrion] + mannose-1D-myo-inositol 1-phosphate [mitochondrion] | several | - | ISC1 | -
r_0629No1: IPS phospholipase C (No1) | H2O [mitochondrion] + mannosylinositol phosphorylceramide B' (C26) [mitochondrion] + 1.3228e-05 prot_P40015 [cytoplasm] => ceramide-2' (C26) [mitochondrion] + mannose-1D-myo-inositol 1-phosphate [mitochondrion] | several | - | ISC1 | -
r_0630No1: IPS phospholipase C (No1) | H2O [mitochondrion] + mannosylinositol phosphorylceramide B (C24) [mitochondrion] + 1.3228e-05 prot_P40015 [cytoplasm] => ceramide-2 (C24) [mitochondrion] + mannose-1D-myo-inositol 1-phosphate [mitochondrion] | several | - | ISC1 | -
r_0631No1: IPS phospholipase C (No1) | H2O [mitochondrion] + mannosylinositol phosphorylceramide B (C26) [mitochondrion] + 1.3228e-05 prot_P40015 [cytoplasm] => ceramide-2 (C26) [mitochondrion] + mannose-1D-myo-inositol 1-phosphate [mitochondrion] | several | - | ISC1 | -
r_0632No1: IPS phospholipase C (No1) | H2O [mitochondrion] + mannosylinositol phosphorylceramide C (C24) [mitochondrion] + 1.3228e-05 prot_P40015 [cytoplasm] => ceramide-3 (C24) [mitochondrion] + mannose-1D-myo-inositol 1-phosphate [mitochondrion] | several | - | ISC1 | -
r_0633No1: IPS phospholipase C (No1) | H2O [mitochondrion] + mannosylinositol phosphorylceramide C (C26) [mitochondrion] + 1.3228e-05 prot_P40015 [cytoplasm] => ceramide-3 (C26) [mitochondrion] + mannose-1D-myo-inositol 1-phosphate [mitochondrion] | several | - | ISC1 | -
r_0634No1: IPS phospholipase C (No1) | H2O [mitochondrion] + mannosylinositol phosphorylceramide D (C24) [mitochondrion] + 1.3228e-05 prot_P40015 [cytoplasm] => ceramide-4 (C24) [mitochondrion] + mannose-1D-myo-inositol 1-phosphate [mitochondrion] | several | - | ISC1 | -
r_0635No1: IPS phospholipase C (No1) | H2O [mitochondrion] + mannosylinositol phosphorylceramide D (C26) [mitochondrion] + 1.3228e-05 prot_P40015 [cytoplasm] => ceramide-4 (C26) [mitochondrion] + mannose-1D-myo-inositol 1-phosphate [mitochondrion] | several | - | ISC1 | -
r_0636No1: IPS phospholipase C (No1) | H2O [mitochondrion] + inositol phosphomannosylinositol phosphoceramide A (C24) [mitochondrion] + 1.3228e-05 prot_P40015 [cytoplasm] => ceramide-1 (C24) [mitochondrion] + mannose-(1D-myo-inositol 1-phosphate)2 [mitochondrion] | several | - | ISC1 | -
r_0637No1: IPS phospholipase C (No1) | H2O [mitochondrion] + inositol phosphomannosylinositol phosphoceramide A (C26) [mitochondrion] + 1.3228e-05 prot_P40015 [cytoplasm] => ceramide-1 (C26) [mitochondrion] + mannose-(1D-myo-inositol 1-phosphate)2 [mitochondrion] | several | - | ISC1 | -
r_0638No1: IPS phospholipase C (No1) | H2O [mitochondrion] + inositol phosphomannosylinositol phosphoceramide B' (C24) [mitochondrion] + 1.3228e-05 prot_P40015 [cytoplasm] => ceramide-2' (C24) [mitochondrion] + mannose-(1D-myo-inositol 1-phosphate)2 [mitochondrion] | several | - | ISC1 | -
r_0639No1: IPS phospholipase C (No1) | H2O [mitochondrion] + inositol phosphomannosylinositol phosphoceramide B' (C26) [mitochondrion] + 1.3228e-05 prot_P40015 [cytoplasm] => ceramide-2' (C26) [mitochondrion] + mannose-(1D-myo-inositol 1-phosphate)2 [mitochondrion] | several | - | ISC1 | -
r_0640No1: IPS phospholipase C (No1) | H2O [mitochondrion] + inositol phosphomannosylinositol phosphoceramide B (C24) [mitochondrion] + 1.3228e-05 prot_P40015 [cytoplasm] => ceramide-2 (C24) [mitochondrion] + mannose-(1D-myo-inositol 1-phosphate)2 [mitochondrion] | several | - | ISC1 | -
r_0641No1: IPS phospholipase C (No1) | H2O [mitochondrion] + inositol phosphomannosylinositol phosphoceramide B (C26) [mitochondrion] + 1.3228e-05 prot_P40015 [cytoplasm] => ceramide-2 (C26) [mitochondrion] + mannose-(1D-myo-inositol 1-phosphate)2 [mitochondrion] | several | - | ISC1 | -
r_0642No1: IPS phospholipase C (No1) | H2O [mitochondrion] + inositol phosphomannosylinositol phosphoceramide C (C24) [mitochondrion] + 1.3228e-05 prot_P40015 [cytoplasm] => ceramide-3 (C24) [mitochondrion] + mannose-(1D-myo-inositol 1-phosphate)2 [mitochondrion] | several | - | ISC1 | -
r_0643No1: IPS phospholipase C (No1) | H2O [mitochondrion] + inositol phosphomannosylinositol phosphoceramide C (C26) [mitochondrion] + 1.3228e-05 prot_P40015 [cytoplasm] => ceramide-3 (C26) [mitochondrion] + mannose-(1D-myo-inositol 1-phosphate)2 [mitochondrion] | several | - | ISC1 | -
r_0644No1: IPS phospholipase C (No1) | H2O [mitochondrion] + inositol phosphomannosylinositol phosphoceramide D (C24) [mitochondrion] + 1.3228e-05 prot_P40015 [cytoplasm] => ceramide-4 (C24) [mitochondrion] + mannose-(1D-myo-inositol 1-phosphate)2 [mitochondrion] | several | - | ISC1 | -
r_0645No1: IPS phospholipase C (No1) | H2O [mitochondrion] + inositol phosphomannosylinositol phosphoceramide D (C26) [mitochondrion] + 1.3228e-05 prot_P40015 [cytoplasm] => ceramide-4 (C26) [mitochondrion] + mannose-(1D-myo-inositol 1-phosphate)2 [mitochondrion] | several | - | ISC1 | -
r_0646No1: IPS phospholipase C (No1) | H2O [endoplasmic reticulum] + inositol-P-ceramide A (C24) [endoplasmic reticulum] + 1.3228e-05 prot_P40015 [cytoplasm] => 1D-myo-inositol 1-phosphate [endoplasmic reticulum] + ceramide-1 (C24) [endoplasmic reticulum] | several | - | ISC1 | -
r_0647No1: IPS phospholipase C (No1) | H2O [endoplasmic reticulum] + inositol-P-ceramide A (C26) [endoplasmic reticulum] + 1.3228e-05 prot_P40015 [cytoplasm] => 1D-myo-inositol 1-phosphate [endoplasmic reticulum] + ceramide-1 (C26) [endoplasmic reticulum] | several | - | ISC1 | -
r_0648No1: IPS phospholipase C (No1) | H2O [endoplasmic reticulum] + inositol-P-ceramide B' (C24) [endoplasmic reticulum] + 1.3228e-05 prot_P40015 [cytoplasm] => 1D-myo-inositol 1-phosphate [endoplasmic reticulum] + ceramide-2' (C24) [endoplasmic reticulum] | several | - | ISC1 | -
r_0649No1: IPS phospholipase C (No1) | H2O [endoplasmic reticulum] + inositol-P-ceramide B' (C26) [endoplasmic reticulum] + 1.3228e-05 prot_P40015 [cytoplasm] => 1D-myo-inositol 1-phosphate [endoplasmic reticulum] + ceramide-2' (C26) [endoplasmic reticulum] | several | - | ISC1 | -
r_0650No1: IPS phospholipase C (No1) | H2O [endoplasmic reticulum] + inositol-P-ceramide B (C24) [endoplasmic reticulum] + 1.3228e-05 prot_P40015 [cytoplasm] => 1D-myo-inositol 1-phosphate [endoplasmic reticulum] + ceramide-2 (C24) [endoplasmic reticulum] | several | - | ISC1 | -
r_0651No1: IPS phospholipase C (No1) | H2O [endoplasmic reticulum] + inositol-P-ceramide B (C26) [endoplasmic reticulum] + 1.3228e-05 prot_P40015 [cytoplasm] => 1D-myo-inositol 1-phosphate [endoplasmic reticulum] + ceramide-2 (C26) [endoplasmic reticulum] | several | - | ISC1 | -
r_0652No1: IPS phospholipase C (No1) | H2O [endoplasmic reticulum] + inositol-P-ceramide C (C24) [endoplasmic reticulum] + 1.3228e-05 prot_P40015 [cytoplasm] => 1D-myo-inositol 1-phosphate [endoplasmic reticulum] + ceramide-3 (C24) [endoplasmic reticulum] | several | - | ISC1 | -
r_0653No1: IPS phospholipase C (No1) | H2O [endoplasmic reticulum] + inositol-P-ceramide C (C26) [endoplasmic reticulum] + 1.3228e-05 prot_P40015 [cytoplasm] => 1D-myo-inositol 1-phosphate [endoplasmic reticulum] + ceramide-3 (C26) [endoplasmic reticulum] | several | - | ISC1 | -
r_0654No1: IPS phospholipase C (No1) | H2O [endoplasmic reticulum] + inositol-P-ceramide D (C24) [endoplasmic reticulum] + 1.3228e-05 prot_P40015 [cytoplasm] => 1D-myo-inositol 1-phosphate [endoplasmic reticulum] + ceramide-4 (C24) [endoplasmic reticulum] | several | - | ISC1 | -
r_0655No1: IPS phospholipase C (No1) | H2O [endoplasmic reticulum] + inositol-P-ceramide D (C26) [endoplasmic reticulum] + 1.3228e-05 prot_P40015 [cytoplasm] => 1D-myo-inositol 1-phosphate [endoplasmic reticulum] + ceramide-4 (C26) [endoplasmic reticulum] | several | - | ISC1 | -
arm_r_0993: serine palmitotransferase (arm) | L-serine + palmitoyl-CoA => pmet_r_0993 | endoplasmic reticulum | - | (TSC3 and LCB2 and LCB1) or (LCB2 and LCB1) | -
r_0993No1: serine palmitotransferase (No1) | pmet_r_0993 [endoplasmic reticulum] + 0.0040433 prot_P25045 [cytoplasm] + 0.0040433 prot_P40970 [cytoplasm] + 0.0040433 prot_Q3E790 [cytoplasm] => 3-ketosphinganine [endoplasmic reticulum] + CO2 [endoplasmic reticulum] + CoA [endoplasmic reticulum] | several | - | TSC3 and LCB2 and LCB1 | -
r_0041No1: 3-dehydrosphinganine reductase (No1) | 3-ketosphinganine [endoplasmic reticulum] + 2 H+ [endoplasmic reticulum] + NADPH [endoplasmic reticulum] + 0.00025961 prot_P38342 [cytoplasm] => NADP(+) [endoplasmic reticulum] + sphinganine [endoplasmic reticulum] | several | - | TSC10 | -
r_0993No2: serine palmitotransferase (No2) | pmet_r_0993 [endoplasmic reticulum] + 0.0040433 prot_P25045 [cytoplasm] + 0.0040433 prot_P40970 [cytoplasm] => 3-ketosphinganine [endoplasmic reticulum] + CO2 [endoplasmic reticulum] + CoA [endoplasmic reticulum] | several | - | LCB2 and LCB1 | -